Phosphatidylcholine biosynthesis in Acromyrmex heyeri

Class: Phospholipid metabolism. Proteins placed by automatic annotation (unreviewed entries).

Other members. Genes: Pcyt1b (G6Z77_0012059, A0A836FML8)
